Clusters of the STRING functional association network
Organism: Ligilactobacillus agilis

Mixed, incl. P-type ATPase, subfamily IB, and RelB antitoxin: BEN83_08780, BEN83_08775, BEN83_08770, BEN83_08765, BEN83_07610, BEN83_09615, BEN83_09605, BEN83_09600, AYP69_01085, BEN83_09590, BEN83_04545, BEN83_04550, BEN83_04555, BEN83_04560, BEN83_04565, BEN83_04570, BEN83_04575, BEN83_04580
Mixed, incl. P-type ATPase, subfamily IB, and RelB antitoxin: BEN83_08780, BEN83_08775, BEN83_08770, BEN83_08765, BEN83_07610, BEN83_04545, BEN83_04550, BEN83_04555, BEN83_04560, BEN83_04565, BEN83_04570, BEN83_04575, BEN83_04580
Mixed, incl. Protein repair, and P-type ATPase, subfamily IB: BEN83_04560, BEN83_04565, BEN83_04570, BEN83_04575, BEN83_04580
Mixed, incl. RelB antitoxin, and Lactococcin-A immunity protein-like: BEN83_08780, BEN83_08775, BEN83_08770, BEN83_08765, BEN83_07610
Mixed, incl. DJ-1/PfpI family, and 6-phosphogluconate dehydrogenase, NADP-binding: BEN83_09615, BEN83_09605, BEN83_09600, AYP69_01085, BEN83_09590
Mixed, incl. Glycerol metabolic process, and Fluoride transmembrane transport: BEN83_06635, AYP69_05655, BEN83_10195, crcB, crcB-2, trxA-2, BEN83_10170, AYP69_00230, BEN83_08115, AYP69_00240, BEN83_00410, BEN83_00405
Mixed, incl. Fluoride transmembrane transport, and Thioredoxin: crcB, crcB-2, trxA-2, BEN83_10170, BEN83_08115, AYP69_00240
DegV, and Alkaline shock protein Asp23: BEN83_06635, AYP69_05655, BEN83_10195, AYP69_00230, BEN83_00410, BEN83_00405
Mixed, incl. PD-(D/E)XK nuclease transposase sub-family, and HTH-like domain: BEN83_09460, BEN83_10160, BEN83_01150, GCA_001243975_00208, GCA_001243975_00469, GCA_001243975_00470, GCA_001243975_00776, GCA_001243975_00777, GCA_001243975_00778, GCA_001243975_00779, BEN83_09965, AYP69_00645, AYP69_00650, BEN83_09040, BEN83_03015, GCA_001243975_01277, GCA_001243975_01279, GCA_001243975_01280
Mixed, incl. PD-(D/E)XK nuclease transposase sub-family, and Fic/DOC family: BEN83_09460, BEN83_10160, BEN83_01150, GCA_001243975_00208, GCA_001243975_00776, GCA_001243975_00777, GCA_001243975_00778, GCA_001243975_00779, BEN83_09965, AYP69_00645, AYP69_00650, BEN83_09040, BEN83_03015
Mixed, incl. PD-(D/E)XK nuclease transposase sub-family, and Fic/DOC family: BEN83_01150, GCA_001243975_00208, GCA_001243975_00776, GCA_001243975_00777, GCA_001243975_00778, GCA_001243975_00779
HTH-like domain, and Transposition, DNA-mediated: GCA_001243975_00469, GCA_001243975_00470, GCA_001243975_01277, GCA_001243975_01279, GCA_001243975_01280
Mixed, incl. RF-1 domain, and Cobalamin metabolic process: BEN83_02465, BEN83_02470, prfA, prmC, BEN83_02490
Mixed, incl. Glycosyl transferase family 8, and GIY-YIG catalytic domain: GCA_001243975_00295, GCA_001243975_00296, BEN83_06470, BEN83_06475, BEN83_09525, GCA_001243975_00859, BEN83_09585, BEN83_09580, BEN83_09575, GCA_001243975_00863, GCA_001243975_00864, GCA_001243975_00866, GCA_001243975_00877, BEN83_00525, BEN83_00520, BEN83_00515, AYP69_08115, BEN83_00505, GCA_001243975_01412, GCA_001243975_01413, GCA_001243975_01414
Mixed, incl. Glycosyl transferase family 8, and GIY-YIG catalytic domain: GCA_001243975_00295, GCA_001243975_00296, BEN83_06470, BEN83_06475, BEN83_09525, GCA_001243975_00859, BEN83_09585, BEN83_09580, BEN83_09575, GCA_001243975_00863, GCA_001243975_00864, GCA_001243975_00866, GCA_001243975_00877, GCA_001243975_01412, GCA_001243975_01413, GCA_001243975_01414
Mixed, incl. Glycosyl transferase family 8, and GIY-YIG catalytic domain: BEN83_06470, BEN83_06475, BEN83_09525, GCA_001243975_00859, BEN83_09585, BEN83_09580, BEN83_09575, GCA_001243975_00863, GCA_001243975_00864, GCA_001243975_00866
Glycosyl transferase family 8, and Aminotransferases, class-I, pyridoxal-phosphate-binding site: GCA_001243975_00859, BEN83_09585, BEN83_09580, BEN83_09575, GCA_001243975_00863
Mixed, incl. Acetyltransferase (GNAT) domain, and Transcriptional regulator PadR-like family: GCA_001243975_00295, GCA_001243975_00296, GCA_001243975_00877, GCA_001243975_01412, GCA_001243975_01413, GCA_001243975_01414
Mixed, incl. MerR transcriptional regulator, and Cro/C1-type helix-turn-helix domain: BEN83_00525, BEN83_00520, BEN83_00515, AYP69_08115, BEN83_00505
Mixed, incl. Amino acid transport, and beta-Lactam resistance: BEN83_08910, AYP69_09985, BEN83_08155, AYP69_00150, BEN83_07900, GCA_001243975_00411, GCA_001243975_00412, GCA_001243975_00413, GCA_001243975_00414, GCA_001243975_00415, GCA_001243975_00416, GCA_001243975_00417, BEN83_00150, glnQ, BEN83_05990, GCA_001243975_00486, BEN83_06110, BEN83_06915, BEN83_10465, sdaAA, sdaAB, BEN83_10450, BEN83_10445, BEN83_10300, BEN83_10295, BEN83_10290, BEN83_10285, BEN83_10280, AYP69_07745, BEN83_10255, BEN83_10250, AYP69_07760, AYP69_07790, BEN83_09885, GCA_001243975_00898, BEN83_09035, BEN83_08640, GCA_001243975_01210, BEN83_00540, BEN83_00535, BEN83_00530, BEN83_02410, AYP69_03195, BEN83_02840, GCA_001243975_01579, GCA_001243975_01580, GCA_001243975_01581, GCA_001243975_01582, GCA_001243975_01583, AYP69_10725, GCA_001243975_01975, BEN83_05310, BEN83_05810, BEN83_05815, AYP69_02460
Amino acid transport, and beta-Lactam resistance: BEN83_07900, GCA_001243975_00411, GCA_001243975_00412, GCA_001243975_00413, GCA_001243975_00414, GCA_001243975_00415, GCA_001243975_00416, GCA_001243975_00417, BEN83_00150, glnQ, BEN83_05990, GCA_001243975_00486, BEN83_06110, BEN83_06915, BEN83_10300, BEN83_10295, BEN83_10290, BEN83_10285, BEN83_10280, AYP69_07745, BEN83_10255, BEN83_10250, AYP69_07760, AYP69_07790, BEN83_09885, GCA_001243975_00898, BEN83_09035, BEN83_08640, BEN83_02410, AYP69_03195, BEN83_02840, GCA_001243975_01579, GCA_001243975_01580, GCA_001243975_01581, GCA_001243975_01582, GCA_001243975_01583, GCA_001243975_01975, BEN83_05310, BEN83_05810, BEN83_05815, AYP69_02460
Mixed, incl. Transporter complex, and Amino acid transmembrane transport: BEN83_07900, GCA_001243975_00411, GCA_001243975_00412, GCA_001243975_00413, GCA_001243975_00414, GCA_001243975_00415, GCA_001243975_00416, GCA_001243975_00417, glnQ, BEN83_05990, BEN83_06110, BEN83_10300, BEN83_10295, BEN83_10290, BEN83_10285, BEN83_10280, AYP69_07745, BEN83_10255, BEN83_10250, AYP69_07760, AYP69_07790, BEN83_09885, BEN83_09035, BEN83_08640, BEN83_02410, AYP69_03195, BEN83_02840, GCA_001243975_01579, GCA_001243975_01580, GCA_001243975_01581, BEN83_05810, BEN83_05815, AYP69_02460
Transporter complex, and Ligand-gated channel activity: BEN83_07900, glnQ, BEN83_05990, BEN83_06110, BEN83_10300, BEN83_10295, BEN83_10290, BEN83_10285, BEN83_10280, AYP69_07745, BEN83_10255, BEN83_10250, AYP69_07760, AYP69_07790, BEN83_09885, BEN83_09035, BEN83_08640, BEN83_02410, AYP69_03195, BEN83_02840, GCA_001243975_01579, GCA_001243975_01580, GCA_001243975_01581, BEN83_05810, BEN83_05815, AYP69_02460
Amino acid ABC transporter, permease protein, 3-TM domain, and ABC-type amino acid transport system, ATPase component, HisP-type: glnQ, BEN83_05990, AYP69_07745, BEN83_10255, BEN83_10250, AYP69_07760, BEN83_09885, BEN83_02410, AYP69_03195, BEN83_05810, BEN83_05815, AYP69_02460
Amino acid ABC transporter, permease protein, 3-TM domain, and Ligand-gated channel activity: AYP69_07745, BEN83_10255, BEN83_10250, AYP69_07760, BEN83_05810, BEN83_05815, AYP69_02460
Amino acid ABC transporter, permease protein, 3-TM domain, and ABC-type amino acid transport system, ATPase component, HisP-type: glnQ, BEN83_05990, BEN83_09885, BEN83_02410, AYP69_03195
beta-Lactam resistance: BEN83_06110, BEN83_10300, BEN83_10295, BEN83_10290, BEN83_10285, BEN83_10280, AYP69_07790, BEN83_09035, BEN83_08640, BEN83_02840
Nickel cation transmembrane transporter activity, and beta-Lactam resistance: BEN83_10300, BEN83_10295, BEN83_10290, BEN83_10285, BEN83_10280
Mostly uncharacterized, incl. UvrB, interaction domain, and Guanine phosphoribosyltransferase activity: pth, mfd, BEN83_00175, AYP69_01185, AYP69_01190, AYP69_01195, tilS, hpt, ftsH, hslO, BEN83_00215
Branched-chain amino acid transport, and Branched-chain amino acid transport system / permease component: GCA_001243975_00413, GCA_001243975_00414, GCA_001243975_00415, GCA_001243975_00416, GCA_001243975_00417
Mixed, incl. UvrB, interaction domain, and Response to heat: pth, mfd, BEN83_00175, AYP69_01185, AYP69_01190
Mixed, incl. AzlC protein, and Branched-chain amino acid transport, AzlD: BEN83_00150, BEN83_06915, GCA_001243975_00898, GCA_001243975_01975, BEN83_05310
Mixed, incl. Phosphoglycerate mutase family, and L-serine ammonia-lyase activity: BEN83_08910, AYP69_09985, BEN83_08155, AYP69_00150, BEN83_10465, sdaAA, sdaAB, BEN83_10450, BEN83_10445, GCA_001243975_01210, BEN83_00540, BEN83_00535, BEN83_00530, AYP69_10725
Phosphoglycerate/bisphosphoglycerate mutase, active site, and Lactoylglutathione lyase activity: GCA_001243975_01210, BEN83_00540, BEN83_00535, BEN83_00530, AYP69_10725
L-serine ammonia-lyase activity, and Phosphotransferase system, EIIC: BEN83_10465, sdaAA, sdaAB, BEN83_10450, BEN83_10445
Mostly uncharacterized, incl. Phosphotransferase system, EIIC, and PRD domain: BEN83_01365, BEN83_01360, BEN83_01355, BEN83_01350, AYP69_06320, BEN83_07845, AYP69_09085, GCA_001243975_00888, GCA_001243975_00889, GCA_001243975_00890, GCA_001243975_00891, BEN83_09220, GCA_001243975_00922, BEN83_09225, BEN83_04200, AYP69_10695, BEN83_05200, BEN83_05205, BEN83_05435
Mixed, incl. Phosphotransferase system, EIIC, and PRD domain: BEN83_01365, BEN83_01360, BEN83_01355, BEN83_01350, AYP69_06320, BEN83_07845, AYP69_09085, BEN83_09220, GCA_001243975_00922, BEN83_09225, BEN83_04200, BEN83_05435
Mixed, incl. Phosphotransferase system, EIIC, and Sugar (and other) transporter: BEN83_07845, BEN83_09220, GCA_001243975_00922, BEN83_09225, BEN83_04200, BEN83_05435
Mixed, incl. PRD domain, and L,D-transpeptidase catalytic domain: BEN83_01365, BEN83_01360, BEN83_01355, BEN83_01350, AYP69_06320
Mixed, incl. Xylene degradation, and Putative peptidoglycan binding domain: GCA_001243975_00888, GCA_001243975_00889, GCA_001243975_00890, GCA_001243975_00891, AYP69_10695, BEN83_05200, BEN83_05205
